Organism: Solanum tuberosum
Source: MapMan bin assignment (PLAZA 5.0)

Complex (5):
LOC102583363, LOC102585356, LOC102587668, LOC102594283, LOC102599757

Regulatory factor (1):
- LOC102594053 (sorting nexin 1)

Regulatory factor (1):
- LOC102579002 (sorting nexin 2A-like)

BLOC-1 regulatory complex (2):
LOC102597835, LOC102604585

MapMan bin: Vesicle trafficking > endocytic trafficking > Retromer-mediated protein recycling
Identifier: 22.4.2
Parent bin: Vesicle trafficking > endocytic trafficking
Child terms with annotated genes: Vesicle trafficking > endocytic trafficking > Retromer-mediated protein recycling > Retromer complex (5); Vesicle trafficking > endocytic trafficking > Retromer-mediated protein recycling > regulatory factor (SNX1) (1); Vesicle trafficking > endocytic trafficking > Retromer-mediated protein recycling > regulatory factor (SNX2) (1); Vesicle trafficking > endocytic trafficking > Retromer-mediated protein recycling > BLOC-1 regulatory complex (2)
